EMBL GEMs Salinihabitans flavidus DSM 27842: Lipopolysaccharide Biosynthesis / Recycling
Organism: Salinihabitans flavidus DSM 27842
15 reactions and 12 genes.
The model file names no subsystems; reactions are grouped by the subsystem or pathway that their identifiers have in BiGG, VMH, KEGG or MetaCyc, so a group may be only a fragment of its pathway.

- D-Arabinose 5-phosphate + H2O + Phosphoenolpyruvate -> 3-Deoxy-D-manno-octulosonate 8-phosphate + Phosphate in the cytosol. 3-deoxy -D-manno-octulosonic -acid 8-phosphate synthase (EC 2.5.1.55), encoded by WP_093115237.1.
- H2O + 3-Deoxy-D-manno-octulosonate 8-phosphate -> 3-Deoxy-D-manno-2-octulosonate + Phosphate in the cytosol. 3-deoxy-manno-octulosonate-8-phosphatase (EC 3.1.3.45), no gene assigned.
- CTP + 3-Deoxy-D-manno-2-octulosonate -> CMP-3-deoxy-D-manno-octulosonate + Diphosphate in the cytosol. 3-deoxy-manno-octulosonate cytidylyltransferase (EC 2.7.7.38), encoded by WP_093119217.1.
- CMP-3-deoxy-D-manno-octulosonate + 2,3,2'3'-Tetrakis(beta-hydroxymyristoyl)-D-glucosaminyl-1,6-beta-D-glucosamine 1,4'-bisphosphate -> CMP + H+ + KDO-lipid IV(A) in the cytosol. 3-deoxy-D-manno-octulosonic acid transferase (EC 2.4.99.12), encoded by WP_093116553.1.
- CMP-3-deoxy-D-manno-octulosonate + KDO-lipid IV(A) -> CMP + H+ + KDO(2)-lipid IV(A) in the cytosol. 3-deoxy-D-manno-octulosonic acid transferase (EC 2.4.99.13), encoded by WP_093116553.1.
- Dodecanoyl-ACP (n-C12:0ACP) + KDO(2)-lipid IV(A) -> Acyl carrier protein + KDO(2)-lipid IV(A) with laurate in the cytosol. Endotoxin Synthesis (lauroyl transferase) (EC 2.3.1.241), encoded by WP_093119035.1.
- (R)-3-Hydroxytetradecanoyl-[acyl-carrier protein] + UDP-N-acetyl-D-glucosamine <-> Acyl carrier protein + UDP-3-O-(3-hydroxytetradecanoyl)-N-acetylglucosamine in the cytosol. UDP-N-acetylglucosamine acyltransferase (EC 2.3.1.129), encoded by WP_093115692.1 or (WP_093115692.1 and WP_093116854.1).
- H2O + UDP-3-O-(3-hydroxytetradecanoyl)-N-acetylglucosamine -> Acetate + UDP-3-O-(3-hydroxytetradecanoyl)-D-glucosamine in the cytosol. UDP-3-O-acetylglucosamine deacetylase (EC 3.5.1.108), encoded by WP_093116380.1.
- (R)-3-Hydroxytetradecanoyl-[acyl-carrier protein] + UDP-3-O-(3-hydroxytetradecanoyl)-D-glucosamine -> Acyl carrier protein + H+ + UDP-2,3-bis(3-hydroxytetradecanoyl)glucosamine in the cytosol. UDP-3-O-(3-hydroxymyristoyl)glucosamine acyltransferase (EC 2.3.1.191), encoded by WP_093120069.1.
- 2,3-Bis(3-hydroxytetradecanoyl)-beta-D-glucosaminyl 1-phosphate + UDP-2,3-bis(3-hydroxytetradecanoyl)glucosamine -> H+ + Lipid A Disaccharide + UDP in the cytosol. Lipid A disaccaride synthase (EC 2.4.1.182), encoded by WP_093115690.1.
- ATP + Lipid A Disaccharide -> ADP + H+ + 2,3,2'3'-Tetrakis(beta-hydroxymyristoyl)-D-glucosaminyl-1,6-beta-D-glucosamine 1,4'-bisphosphate in the cytosol. Tetraacyldisaccharide 4'kinase (EC 2.7.1.130), encoded by WP_093118807.1.
- H2O + UDP-2,3-bis(3-hydroxytetradecanoyl)glucosamine -> 2 H+ + 2,3-Bis(3-hydroxytetradecanoyl)-beta-D-glucosaminyl 1-phosphate + UMP in the cytosol. UDP-sugar hydrolase (EC 3.6.1.54), no gene assigned.
- KDO(2)-lipid IV(A) with laurate + Myristoyl-ACP (n-C14:0ACP) -> Acyl carrier protein + KDO(2)-lipid (A) in the cytosol. Endotoxin Synthesis (myristoyl transferase) (EC 2.3.1.243), no gene assigned.
- ATP [cytosol] + H2O [cytosol] + KDO(2)-lipid (A) [cytosol] -> ADP [cytosol] + H+ [cytosol] + Phosphate [cytosol] + KDO(2)-lipid (A) [periplasm]. Lipid A transport via ABC system (periplasm), encoded by WP_093116113.1 or WP_093117107.1.
- KDO(2)-lipid (A) [periplasm] -> KDO(2)-lipid (A) [extracellular space]. Lipid A transport via vector (periplasm to extracellular), no gene assigned.